# AWAT2
Organism: Homo sapiens
Evidence: text mining, prediction, high-throughput screens or automatic expansion of pathway diagrams; not curated as such by hand
Identifier: Q6E213
Protein name: Acyl-CoA wax alcohol acyltransferase 2

Text-mined or predicted regulation:
1. Transcription factors without a cited paper, each regulates transcription of AWAT2: GATA2 [PAZAR, DoRothEA confidence D]

Intercellular roles and location: intracellular, transmembrane